Organism: Pyrenophora teres f. teres 0-1. Proteins placed by automatic annotation (unreviewed entries).

Member: enoyl-CoA hydratase 2 (EC 4.2.1.119); (3R)-hydroxyacyl-CoA dehydrogenase (EC 1.1.1.n12). Genes: PTT_10630 (E3RPP2)
  a (3R)-3-hydroxyacyl-CoA = a (2E)-enoyl-CoA + H2O [RHEA:26526]
  a (3R)-3-hydroxyacyl-CoA + NAD(+) = a 3-oxoacyl-CoA + NADH + H(+) [RHEA:32711]
Other members. Genes: PTT_07376 (E3RHH5)

Pathway: fatty acid beta-oxidation (lipid metabolism) in Pyrenophora teres f. teres 0-1.
